Pathway: Glycosylphosphatidylinositol (GPI)-anchor biosynthesis - Plasmodium adleri
KEGG pathway plag00563
Organism: Plasmodium adleri (Eukaryotes > Protists > Alveolates > Apicomplexans)
The steps and any description are KEGG's general ones. This genome's genes are matched to them by orthology.
Class: Metabolism > Glycan biosynthesis and metabolism

Reactions
- 1-Phosphatidyl-D-myo-inositol => (GlcNAc)1 (Ino-P)1. UDP-N-acetyl-D-glucosamine + 1-Phosphatidyl-D-myo-inositol <=> UDP + G00143 (R05916, EC 2.4.1.198). Catalysed by phosphatidylinositol N-acetylglucosaminyltransferase subunit A: PADL01_1030800 (39742186); phosphatidylinositol N-acetylglucosaminyltransferase subunit C: PADL01_0910200 (39741632); phosphatidylinositol N-acetylglucosaminyltransferase subunit Q: PADL01_0616900 (39740803); phosphatidylinositol N-acetylglucosaminyltransferase subunit P: PADL01_0934500 (39741873).
- (GlcNAc)1 (Ino-P)1 => (GlcN)1 (Ino-P)1. G00143 + H2O <=> G00144 + Acetate (R05917, EC 3.5.1.89). Catalysed by N-acetylglucosaminylphosphatidylinositol deacetylase: PADL01_0622800 (39740862).
- (GlcN)1 (Ino(acyl)-P)1 => (GlcN)1 (Ino(acyl)-P)1 (Man)1. Dolichyl phosphate D-mannose + G00145 <=> Dolichyl phosphate + G00146 (R05919, EC 2.4.1.-). Catalysed by GPI mannosyltransferase 1 subunit M: PADL01_1211300 (39742821).
- (GlcN)1 (Ino(acyl)-P)1 (Man)1 <=> (GlcN)1 (Ino(acyl)-P)1 (Man)2. G00146 + Dolichyl phosphate D-mannose <=> G13128 + Dolichyl phosphate (R12350, EC 2.4.1.-). Catalysed by GPI mannosyltransferase 2: PADL01_1247500 (39743184).
- (GlcN)1 (Ino(acyl)-P)1 (Man)2 (EtN)1 (P)1 => (GlcN)1 (Ino(acyl)-P)1 (Man)3 (EtN)1 (P)1. Dolichyl phosphate D-mannose + G00148 <=> Dolichyl phosphate + G00149 (R05922, EC 2.4.1.-). Catalysed by GPI mannosyltransferase 3: PADL01_1340700 (39743653).

Other genes on the map
- PADL01_1120300 (39742448): GPI-anchor transamidase subunit T [K05292]
- PADL01_1329700 (39743543): GPI-anchor transamidase subunit U [K05293]
